Organism: Zea mays
Source: MapMan bin assignment (MapMan store resource 537)

Genes assigned to this bin (1):
- LOC103643870 (serine/threonine-protein kinase MPS1)

MapMan bin: Cell division > cell cycle organisation > sister chromatid separation > spindle assembly checkpoint machinery > mitotic checkpoint kinase (MPS1)
Identifier: 13.2.5.5.6
Parent bin: Cell division > cell cycle organisation > sister chromatid separation > spindle assembly checkpoint machinery
